Carbohydrate-active enzymes of one genome, by CAZy family (locus or protein name [GenBank protein]).
Glycoside Hydrolases (GH) in 22 proteins; GlycosylTransferases (GT) in 22 proteins; Carbohydrate Esterases (CE) in 3 proteins; Carbohydrate-Binding Modules (CBM) in 5 proteins

GH3 (1): OCUAc17_32270 (NagZ) [BCZ11852.1]
GH23 (6): OCUAc17_08250 (VII) [BCZ09450.1]; OCUAc17_35230 (Slt_2) [BCZ12148.1]; OCUAc17_24810 (fragment) [BCZ11106.1]; OCUAc17_08280 (YfhD) [BCZ09453.1]; OCUAc17_12230 [BCZ09848.1]; OCUAc17_04680 (Slt_1) [BCZ09093.1]
GH23+CBM50+CBM50+CBM50+CBM50+CBM50+CBM50+CBM50+CBM50 (1): OCUAc17_26310 (MltD) [BCZ11256.1]
GH24 (2): OCUAc17_12340 [BCZ09859.1]; OCUAc17_14820 [BCZ10107.1]
GH25 (1): OCUAc17_35130 (YegX) [BCZ12138.1]
GH103 (2): OCUAc17_37020 (Mltb_2) [BCZ12327.1]; OCUAc17_11790 (Mltb_1) [BCZ09804.1]
GH108 (4): OCUAc17_11360 [BCZ09761.1]; OCUAc17_23320 [BCZ10957.1]; OCUAc17_24740 [BCZ11099.1]; OCUAc17_24030 [BCZ11028.1]
GHnc (3): OCUAc17_11250 [BCZ09750.1]; OCUAc17_09150 [BCZ09540.1]; OCUAc17_11780 [BCZ09803.1]
GT2 (8): OCUAc17_36430 [BCZ12268.1]; OCUAc17_23880 [BCZ11013.1]; OCUAc17_09550 (IcaA) [BCZ09580.1]; OCUAc17_27430 (Pgac_2) [BCZ11368.1]; OCUAc17_05400 [BCZ09165.1]; OCUAc17_36400 [BCZ12265.1]; OCUAc17_36390 [BCZ12264.1]; OCUAc17_13920 (Pgac_1) [BCZ10017.1]
GT4 (4): OCUAc17_29630 (TagE) [BCZ11588.1]; OCUAc17_05380 [BCZ09163.1]; OCUAc17_32890 (LpsB) [BCZ11914.1]; OCUAc17_32250 [BCZ11850.1]
GT19 (1): OCUAc17_18920 (LpxB) [BCZ10517.1]
GT20 (1): OCUAc17_28810 (OtsA) [BCZ11506.1]
GT28 (1): OCUAc17_01460 (MurG) [BCZ08771.1]
GT30 (1): OCUAc17_01690 (KdtA) [BCZ08794.1]
GT51 (3): OCUAc17_12640 (MrcB) [BCZ09889.1]; OCUAc17_26960 (MtgA) [BCZ11321.1]; OCUAc17_02990 (PonA) [BCZ08924.1]
GT119 (2): OCUAc17_11800 (RodA) [BCZ09805.1]; OCUAc17_34660 (FtsW) [BCZ12091.1]
GTnc (1): OCUAc17_36510 [BCZ12276.1]
CE4 (1): OCUAc17_01320 (Cda1) [BCZ08757.1]
CE4+GH153 (1): OCUAc17_27440 (Pgab_2) [BCZ11369.1]
CE11 (1): OCUAc17_01520 (LpxC) [BCZ08777.1]
CBM50 (3): OCUAc17_10070 (NlpD) [BCZ09632.1]; OCUAc17_35320 [BCZ12157.1]; OCUAc17_28640 (YgaU) [BCZ11489.1]
CBM50+GH24 (1): OCUAc17_01140 [BCZ08739.1]

Name of this entry: Acinetobacter pittii OCU_Ac17.